# PIK3C2B
Organism: Homo sapiens
Modification: phosphorylation
Evidence: text mining, prediction, high-throughput screens or automatic expansion of pathway diagrams; not curated as such by hand; the effect may be indirect
Protein name: Phosphatidylinositol 4-phosphate 3-kinase C2 domain-containing subunit beta

Proteins and sites reported downstream:
1. RPS6KB1: Thr412 [REACH; PMID 21946537]